A KEGG organism pathway
Organism: Mycolicibacter minnesotensis (Prokaryotes > Bacteria > Actinomycetota > Mycolicibacter)
Genes are placed on KEGG's reference pathway by orthology. The organism may not use every step.

[Reactions]
  D-Glucose 1-phosphate => dTDP-glucose. dTTP + D-Glucose 1-phosphate <=> Diphosphate + dTDP-glucose (R02328, EC 2.7.7.24). Catalysed by glucose-1-phosphate thymidylyltransferase: rmlA (MMIN_20390).
  dTDP-glucose => dTDP-4-oxo-6-deoxy-D-glucose. dTDP-glucose <=> dTDP-4-oxo-6-deoxy-D-glucose + H2O (R06513, EC 4.2.1.46). Catalysed by dTDP-glucose 4,6-dehydratase: rmlB (MMIN_09890).

This pathway is Acarbose and validamycin biosynthesis - Mycolicibacter minnesotensis.
KEGG pathway mmin00525
Class: Metabolism > Biosynthesis of other secondary metabolites
